Protoheme biosynthesis in Paenibacillus bovis

Class: Porphyrin-containing compound metabolism. Proteins placed by automatic annotation (unreviewed entries).

Member: coproporphyrinogen III oxidase (coproporphyrin-forming) (EC 1.3.3.15). Genes: AR543_10280 (A0A172ZG40), AR543_14610 (A0A172ZHJ7)
  coproporphyrinogen III + 3 O2 = coproporphyrin III + 3 H2O2 [RHEA:43436]
Member: coproporphyrin ferrochelatase (EC 4.99.1.9). Genes: cpfC (AR543_10275, A0A172ZFC1)
  Fe-coproporphyrin III + 2 H(+) = coproporphyrin III + Fe(2+) [RHEA:49572]
